Pathway: Protein processing in endoplasmic reticulum - Candida albicans
KEGG pathway cal04141
Organism: Candida albicans (Eukaryotes > Fungi > Ascomycetes > Pichiomycetes)
Projected from a reference pathway through KEGG orthologs, so not all of it need apply to this organism.
Class: Genetic Information Processing > Folding, sorting and degradation

The endoplasmic reticulum (ER) is a subcellular organelle where proteins are folded with the help of lumenal chaperones. Newly synthesized peptides enter the ER via the sec61 pore and are glycosylated. Correctly folded proteins are packaged into transport vesicles that shuttle them to the Golgi complex. Misfolded proteins are retained within the ER lumen in complex with molecular chaperones. Proteins that are terminally misfolded bind to BiP and are directed toward degradation through the proteasome in a process called ER-associated degradation (ERAD). Accumulation of misfolded proteins in the ER causes ER stress and activates a signaling pathway called the unfolded protein response (UPR). In certain severe situations, however, the protective mechanisms activated by the UPR are not sufficient to restore normal ER function and cells die by apoptosis.

Interactions and regulation (reference wiring, genes placed by orthology):
* Key: -> activation, -| inhibition, => induced expression, =| repressed expression, --- binding, -+- dissociation, ..> indirect effect, -/- lost interaction, ... state change.
* SEC13/PGA63 --- CaO19.1638 group (CaO19.1638, SEC23, CaO19.6558, SEC24, CaO19.880); SAR1
* SEC12 -> SAR1
* ERO1 -> PDI1 group (PDI1, CaO19.2516, CaO19.3920, CaO19.1392)
* CaO19.1564 --- SSH1 group (SSH1, SEC61, CAALFM_CR01490CA [SEC61B], CAALFM_C306750WA [SEC61G])
* CaO19.4534/SHP1/CaO19.3135 --- CDC48
* NPL4 --- CDC48; CaO19.5833

Genes:
* SSH1 (CAALFM_C105530CA): Ssh1p [K10956]
* SEC61 (CAALFM_C307810CA): translocon subunit [K10956]
* CAALFM_CR01490CA: Arf family guanine nucleotide exchange factor [K09481]
* CAALFM_C306750WA: translocon subunit [K07342]
* SEC62 (CAALFM_C103340CA): Sec63 complex subunit [K12275]
* CaO19.491 (CAALFM_CR04080CA): protein-transporting protein [K09540]
* OST1 (CAALFM_C305530WA): dolichyl-diphosphooligosaccharide--protein glycotransferase subunit [K12666]
* CaO19.3060 (CAALFM_C103600WA): dolichyl-diphosphooligosaccharide-protein glycotransferase [K12667]
* CaO19.1761 (CAALFM_C210200WA): dolichyl-diphosphooligosaccharide-protein glycotransferase [K12668]
* CaO19.7426 (CAALFM_C306410CA): dolichyl-diphosphooligosaccharide--protein glycotransferase [K12669]
* CaO19.3994 (CAALFM_C505020CA): dolichyl-diphosphooligosaccharide--protein glycotransferase [K12669]
* WBP1 (CAALFM_C111170WA): dolichyl-diphosphooligosaccharide-protein glycotransferase [K12670]
* CAALFM_C209910CA: hypothetical protein [K00730]
* STT3 (CAALFM_C201670CA): dolichyl-diphosphooligosaccharide--protein glycosyltransferase subunit [K07151; EC 2.4.99.18]
* CWH41 (CAALFM_C406100WA): Cwh41p [K01228; EC 3.2.1.106]
* CaO19.6403 (CAALFM_CR08350WA): hypothetical protein [K14001]
* LHS1 (CAALFM_C202760WA): Hsp70 family chaperone [K09486]
* KAR2 (CAALFM_C201120WA): Hsp70 family ATPase [K09490; EC 5.6.1.10]
* JEM1 (CAALFM_C208790WA): Jem1p [K09523]
* CaO19.3438 (CAALFM_C601460CA): hypothetical protein [K14002]
* ROT2 (CAALFM_C500220WA): glucan 1\3-alpha-glucosidase ROT2 [K05546; EC 3.2.1.207]
* CaO19.3286 (CAALFM_CR00690CA): hypothetical protein [K08288]
* CaO19.5300 (CAALFM_C404090CA): calnexin [K08054]
* MNS1 (CAALFM_C103730CA): mannosyl-oligosaccharide 1,2-alpha-mannosidase [K23741; EC 3.2.1.209]
* CaO19.2200 (CAALFM_C207810WA): hypothetical protein [K10082]
* EMP46 (CAALFM_CR07180WA): Emp46p [K10080]
* SEC12 (CAALFM_C601760WA): Sec12p [K14003]
* SAR1 (CAALFM_C602220WA): Arf family GTPase [K07953; EC 3.6.5.-]
* SEC13 (CAALFM_C303170WA): GTPase-activating protein [K14004]
* PGA63 (CAALFM_C106930WA): Pga63p [K14005]
* CaO19.1638 (CAALFM_C302080WA): hypothetical protein [K14006]
* SEC23 (CAALFM_C405690WA): GTPase-activating protein [K14006]
* CaO19.6558 (CAALFM_C701660CA): hypothetical protein [K14006]
* SEC24 (CAALFM_C108740CA): COPII subunit [K14007]
* CaO19.880 (CAALFM_C203410WA): hypothetical protein [K14007]
* KRE5 (CAALFM_C302960CA): Kre5p [K11718; EC 2.4.1.-]
* PDI1 (CAALFM_C703250CA): protein disulfide isomerase [K09580; EC 5.3.4.1]
* CaO19.2516 (CAALFM_C301140WA): hypothetical protein [K09584; EC 5.3.4.1]
* CaO19.3920 (CAALFM_C504340WA): protein disulfide isomerase [K09584; EC 5.3.4.1]
* CaO19.1392 (CAALFM_C209620WA): protein disulfide isomerase [K13996; EC 5.3.4.1]
* ERO1 (CAALFM_C110040WA): ER oxidoreductin [K10976; EC 1.8.4.-]
* CaO19.7578 (CAALFM_CR10020CA): hypothetical protein [K10088]
* CaO19.1564 (CAALFM_C202410WA): hypothetical protein [K14009]
* CaO19.4247 (CAALFM_C502390CA): hypothetical protein [K13989]
* CaO19.7672 (CAALFM_CR10810CA): hypothetical protein [K13989]
* CaO19.4534 (CAALFM_C101890CA): hypothetical protein [K24348]
* SHP1 (CAALFM_CR01610CA): protein phosphatase regulator [K14012]
* CaO19.3135 (CAALFM_C406740CA): hypothetical protein [K14013]
* CDC48 (CAALFM_C110790WA): AAA family ATPase [K13525]
* NPL4 (CAALFM_C106110CA): Npl4p [K14015]
* CaO19.5833 (CAALFM_C202730WA): polyubiquitin-binding protein [K14016]
* SSA2 (CAALFM_C104300CA): Hsp70 family chaperone [K03283]
* HSP70 (CAALFM_C113480WA): Hsp70 family chaperone [K03283]
* SSB1 (CAALFM_CR08090WA): Hsp70 family ATPase [K03283]
* CaO19.954 (CAALFM_C500350CA): hypothetical protein [K09503]
* YDJ1 (CAALFM_CR04200WA): type I HSP40 co-chaperone [K09503]
* CaO19.6408 (CAALFM_CR08420WA): hypothetical protein [K09503]
* HLJ1 (CAALFM_C704050WA): type I HSP40 co-chaperone [K09518]
* HSP90 (CAALFM_C702030WA): Hsp90 family chaperone [K04079]
* MSI3 (CAALFM_C106100CA): adenyl-nucleotide exchange factor [K09485]
* CaO19.3649 (CAALFM_C600760WA): hypothetical protein [K09562]
* SNL1 (CAALFM_C110530WA): Snl1p [K14017]
* CaO19.2933 (CAALFM_C102440CA): ubiquitin-specific protease [K13719; EC 3.1.2.-]
* DOA1 (CAALFM_C109660WA): Doa1p [K14018]
* RAD23 (CAALFM_C201850WA): Rad23p [K10839]
* CaO19.5345 (CAALFM_C210670WA): hypothetical protein [K04523]
* CaO19.26 (CAALFM_C206490WA): peptide-N4-(N-acetyl-beta-glucosaminyl)asparagine amidase [K01456; EC 3.5.1.52]
* CaO19.5965 (CAALFM_C304970CA): ubiquitin-ubiquitin ligase [K10597; EC 2.3.2.27]
* SUI2 (CAALFM_C106960WA): translation initiation factor eIF2 subunit alpha [K03237]
* IRE1 (CAALFM_C107970CA): bifunctional endoribonuclease/protein kinase [K08852; EC 2.7.11.1, 3.1.26.-]
* CaO19.5175 (CAALFM_C702860CA): E3 ubiquitin-protein ligase [K10661; EC 2.3.2.27]
* CaO19.7347 (CAALFM_C305680WA): E2 ubiquitin-conjugating protein [K04554; EC 2.3.2.23]
* CaO19.7329 (CAALFM_CR09340WA): E2 ubiquitin-conjugating protein [K04555; EC 2.3.2.23]
* CaO19.6668 (CAALFM_C503570WA): hypothetical protein [K14022]
* CaO19.1191 (CAALFM_C600310WA): ubiquitin ligase complex subunit [K14023]
* CaO19.719 (CAALFM_CR06470WA): E3 ubiquitin-protein ligase [K10601; EC 2.3.2.27]
* CaO19.6864 (CAALFM_C405250WA): hypothetical protein [K09561; EC 2.3.2.27]
* UBC4 (CAALFM_CR09970WA): E2 ubiquitin-conjugating protein [K06689; EC 2.3.2.23]
* HRT1 (CAALFM_C302450WA): SCF ubiquitin ligase complex subunit [K03868; EC 2.3.2.32]
* CDC53 (CAALFM_C301700WA): cullin [K03347]
* SKP1 (CAALFM_C107410CA): SCF ubiquitin ligase subunit [K03094]

Compounds on the reference map, across all species:
Calcium cation; (Glc)3 (GlcNAc)2 (Man)9 (Asn)1; (Glc)1 (GlcNAc)2 (Man)9 (Asn)1; (GlcNAc)2 (Man)9 (Asn)1; (GlcNAc)2 (Man)5 (Asn)1; (GlcNAc)2 (Man)8 (Asn)1

Related pathways:
* N-Glycan biosynthesis; Proteasome; Protein export

References:
* Naidoo N. ER and aging-Protein folding and the ER stress response. Ageing Res Rev 8:150-9 (2009) doi:10.1016/j.arr.2009.03.001
* Malhotra JD and Kaufman RJ. The endoplasmic reticulum and the unfolded protein response. Semin Cell Dev Biol 18:716-31 (2007) doi:10.1016/j.semcdb.2007.09.003
* Maattanen P et al. Protein quality control in the ER: the recognition of misfolded proteins. Semin Cell Dev Biol 21:500-11 (2010) doi:10.1016/j.semcdb.2010.03.006
* Stolz A and Wolf DH. Endoplasmic reticulum associated protein degradation: a chaperone assisted journey to hell. Biochim Biophys Acta 1803:694-705 (2010) doi:10.1016/j.bbamcr.2010.02.005
* Dejgaard K et al. Organization of the Sec61 translocon, studied by high resolution native electrophoresis. J Proteome Res 9:1763-71 (2010) doi:10.1021/pr900900x
